Gluconeogenesis in Methanospirillum hungatei JF-1

Genome GCF_000013445.1 (Euryarchaeota); 3 of 6 orthologous groups present.

- PpsA, Phosphoenolpyruvate synthase/pyruvate phosphate dikinase (COG0574; EC 2.7.9.1;EC 2.7.9.2): MHUN_RS05965 (WP_011448168.1, 916 aa), MHUN_RS13620 (WP_011449564.1, 762 aa)
- Fbp, Fructose-1,6-bisphosphatase (COG0158; EC 3.1.3.11): MHUN_RS06335 (WP_052288937.1, 300 aa)
- SuhB, Archaeal fructose-1,6-bisphosphatase (COG0483; EC 3.1.3.11): MHUN_RS04720 (WP_011447932.1, 258 aa)
Not found in this genome: PckA (COG1866), PckG (COG1274), FbpC (COG3855)
